MapMan bin: Nutrient uptake > phosphorus assimilation > phosphate signalling > transcription factor (PHR1)
Species: Salvia bowleyana
Database: MapMan bin assignment (PLAZA 5.0)
Identifier: 25.3.1.1
Parent bin: Nutrient uptake > phosphorus assimilation > phosphate signalling

Genes assigned to this bin (3):
- SalBow8G0958
- SalBow3G2109
- SalBow3G0149
